D-alanine biosynthesis in Parageobacillus galactosidasius

Class: Amino-acid biosynthesis. Proteins placed by automatic annotation (unreviewed entries).

Sub-pathway: D-alanine from L-alanine
Step 1 of 1: alanine racemase (EC 5.1.1.1). Genes: B9L23_01465 (A0A226QQL6)
  L-alanine = D-alanine [RHEA:20249]
